DTDP-L-rhamnose biosynthesis in Parvularcula marina

Class: Carbohydrate biosynthesis. Proteins placed by automatic annotation (unreviewed entries).

Member: dTDP-4-dehydrorhamnose 3,5-epimerase (EC 5.1.3.13). Genes: rfbC (DX908_02880, A0A371RFT9)
  dTDP-4-dehydro-6-deoxy-alpha-D-glucose = dTDP-4-dehydro-beta-L-rhamnose [RHEA:16969]
Member: dTDP-4-dehydrorhamnose reductase (EC 1.1.1.133). Genes: rfbD (DX908_05110, A0A371RGZ0)
  dTDP-beta-L-rhamnose + NADP(+) = dTDP-4-dehydro-beta-L-rhamnose + NADPH + H(+) [RHEA:21796]
